L-lysine biosynthesis via DAP pathway in Mucilaginibacter paludis DSM 18603

Class: Amino-acid biosynthesis. Proteins placed by automatic annotation (unreviewed entries).

Sub-pathway: (S)-tetrahydrodipicolinate from L-aspartate
Step 1 of 4: aspartate kinase (EC 2.7.2.4). Genes: Mucpa_5196 (H1Y3B6), Mucpa_1928 (H1YD18)
  L-aspartate + ATP = 4-phospho-L-aspartate + ADP [RHEA:23776]
Step 1 of 4: aspartate kinase (EC 2.7.2.4); homoserine dehydrogenase (EC 1.1.1.3). Genes: Mucpa_2848 (H1YAB6)
  L-aspartate + ATP = 4-phospho-L-aspartate + ADP [RHEA:23776]
  L-homoserine + NADP(+) = L-aspartate 4-semialdehyde + NADPH + H(+) [RHEA:15761]
  L-homoserine + NAD(+) = L-aspartate 4-semialdehyde + NADH + H(+) [RHEA:15757]
Step 2 of 4: aspartate-semialdehyde dehydrogenase (EC 1.2.1.11). Genes: asd (Mucpa_5909, H1Y9G9)
  L-aspartate 4-semialdehyde + phosphate + NADP(+) = 4-phospho-L-aspartate + NADPH + H(+) [RHEA:24284]
Step 3 of 4: 4-hydroxy-tetrahydrodipicolinate synthase (EC 4.3.3.7). Genes: dapA (Mucpa_1515, H1Y1X0)
  L-aspartate 4-semialdehyde + pyruvate = (2S,4S)-4-hydroxy-2,3,4,5-tetrahydrodipicolinate + H2O + H(+) [RHEA:34171]
Step 4 of 4: 4-hydroxy-tetrahydrodipicolinate reductase (EC 1.17.1.8). Genes: dapB (Mucpa_1185, H1YFV9)
  (S)-2,3,4,5-tetrahydrodipicolinate + NADP(+) + H2O = (2S,4S)-4-hydroxy-2,3,4,5-tetrahydrodipicolinate + NADPH + H(+) [RHEA:35331]
  (S)-2,3,4,5-tetrahydrodipicolinate + NAD(+) + H2O = (2S,4S)-4-hydroxy-2,3,4,5-tetrahydrodipicolinate + NADH + H(+) [RHEA:35323]

Sub-pathway: DL-2,6-diaminopimelate from LL-2,6-diaminopimelate
Step 1 of 1: diaminopimelate epimerase (EC 5.1.1.7). Genes: dapF (Mucpa_3504, H1YIQ7)
  (2S,6S)-2,6-diaminopimelate = meso-2,6-diaminopimelate [RHEA:15393]

Sub-pathway: L-lysine from DL-2,6-diaminopimelate
Step 1 of 1: diaminopimelate decarboxylase (EC 4.1.1.20). Genes: Mucpa_5197 (H1Y3B7)
  meso-2,6-diaminopimelate + H(+) = L-lysine + CO2 [RHEA:15101]
